D-ribose degradation in Amanita muscaria Koide BX008

Class: Carbohydrate metabolism. Proteins placed by automatic annotation (unreviewed entries).

Sub-pathway: D-ribose 5-phosphate from beta-D-ribopyranose
Step 2 of 2: ribokinase (EC 2.7.1.15). Genes: M378DRAFT_112269 (A0A0C2WAC5)
  D-ribose + ATP = D-ribose 5-phosphate + ADP + H(+) [RHEA:13697]
